Urea cycle in Colletotrichum sidae

Class: Nitrogen metabolism. Proteins placed by automatic annotation (unreviewed entries).

Sub-pathway: L-ornithine and urea from L-arginine
Step 1 of 1: arginase (EC 3.5.3.1). Genes: aga-1 (C8034_v001570, A0A4R8TE52)
  L-arginine + H2O = urea + L-ornithine [RHEA:20569]
